MapMan bin: RNA processing > organelle machinery > RNA modification > C-to-U RNA editing > PPR-type RNA editing factor activities > RNA editing factor (MEF1)
Species: Helianthus annuus
Database: MapMan bin assignment (PLAZA 5.0)
Identifier: 16.11.3.3.4.3
Parent bin: RNA processing > organelle machinery > RNA modification > C-to-U RNA editing > PPR-type RNA editing factor activities

Genes assigned to this bin (2):
- HanXRQChr12g0356951
- HanXRQChr14g0457961
